Cyanoamino acid metabolism - Rhizobium indigoferae
KEGG pathway rif00460
Organism: Rhizobium indigoferae (Prokaryotes > Bacteria > Alphaproteobacteria > Rhizobium)
Projected from a reference pathway through KEGG orthologs, so not all of it need apply to this organism.
Only part of this genome's gene assignments is listed here.
Class: Metabolism > Metabolism of other amino acids

Reactions
  alpha-Aminopropiononitrile => Alanine. alpha-Aminopropiononitrile + 2 H2O <=> Alanine + Ammonia (R03542, EC 3.5.5.1). Catalysed by nitrilase: U5G49_000293, U5G49_007249.
  gamma-Amino-gamma-cyanobutanoate => Glutamate. gamma-Amino-gamma-cyanobutanoate + 2 H2O <=> Glutamate + Ammonia (R01887, EC 3.5.5.1). Catalysed by nitrilase: U5G49_000293, U5G49_007249.
  3-Cyano-L-alanine => gamma-Glutamyl-beta-cyanoalanine. 3-Cyano-L-alanine + L-Glutamate <=> gamma-Glutamyl-beta-cyanoalanine + H2O (R03970, EC 2.3.2.2). Catalysed by gamma-glutamyltranspeptidase / glutathione hydrolase: ggt (U5G49_003666), U5G49_004221.
  3-Aminopropiononitrile => gamma-Glutamyl-beta-aminopropiononitrile. 3-Aminopropiononitrile + L-Glutamate <=> gamma-Glutamyl-beta-aminopropiononitrile + H2O (R03971, EC 2.3.2.2). Catalysed by gamma-glutamyltranspeptidase / glutathione hydrolase: ggt, U5G49_004221.
  Dhurrin => (S)-4-Hydroxymandelonitrile. Dhurrin + H2O <=> (S)-4-Hydroxymandelonitrile + beta-D-Glucose (R10035, EC 3.2.1.21). Catalysed by beta-glucosidase: U5G49_006159; beta-glucosidase: U5G49_003788.
  Glycine <=> L-Serine. 5,10-Methylenetetrahydrofolate + Glycine + H2O <=> Tetrahydrofolate + L-Serine (R00945, EC 2.1.2.1). Catalysed by glycine hydroxymethyltransferase: glyA (U5G49_001307).
  Prunasin => Mandelonitrile. Prunasin + H2O <=> Mandelonitrile + D-Glucose (R02558, EC 3.2.1.21). Catalysed by beta-glucosidase: U5G49_006159; beta-glucosidase: U5G49_003788.
  Amygdalin => Prunasin. Prunasin + D-Glucose <=> Amygdalin + H2O (R02985, EC 3.2.1.21). Catalysed by beta-glucosidase: U5G49_006159; beta-glucosidase: U5G49_003788.
  Lotaustralin => (2R)-2-Hydroxy-2-methylbutanenitrile. Lotaustralin + H2O <=> (2R)-2-Hydroxy-2-methylbutanenitrile + beta-D-Glucose (R10039, EC 3.2.1.21). Catalysed by beta-glucosidase: U5G49_006159; beta-glucosidase: U5G49_003788.
  Linamarin => Acetone cyanohydrin. Linamarin + H2O <=> Acetone cyanohydrin + beta-D-Glucose (R10040, EC 3.2.1.21). Catalysed by beta-glucosidase: U5G49_006159; beta-glucosidase: U5G49_003788.
